# Chromatin organisation > nucleosome remodeling > ISWI chromatin remodeling complexes > ISWI-CRA complex

Organism: Punica granatum
Source: MapMan bin assignment (PLAZA 5.0)

Chromatin organisation > nucleosome remodeling > ISWI chromatin remodeling complexes > ISWI-CRA complex > component RINGLET/RLT (2):
PGR004G2384, PGR142G1802

Chromatin organisation > nucleosome remodeling > ISWI chromatin remodeling complexes > ISWI-CRA complex > component ARID5 (2):
PGR044G2279, PGR142G3683

Chromatin organisation > nucleosome remodeling > ISWI chromatin remodeling complexes > ISWI-CRA complex > component FHA (2):
PGR044G2612, PGR044G2014

Identifier: 12.4.2.3
Parent bin: Chromatin organisation > nucleosome remodeling > ISWI chromatin remodeling complexes
Child terms with annotated genes: Chromatin organisation > nucleosome remodeling > ISWI chromatin remodeling complexes > ISWI-CRA complex > component RINGLET/RLT (2); Chromatin organisation > nucleosome remodeling > ISWI chromatin remodeling complexes > ISWI-CRA complex > component ARID5 (2); Chromatin organisation > nucleosome remodeling > ISWI chromatin remodeling complexes > ISWI-CRA complex > component FHA (2)
